Cell cycle organisation > DNA replication > maturation > ribonuclease H2 complex > subunit C
Fragaria vesca, MapMan bin assignment (PLAZA 5.0)

Identifier: 13.2.4.1.3
Parent bin: Cell cycle organisation > DNA replication > maturation > ribonuclease H2 complex

Genes assigned to this bin (1):
- FvH4_3g12150
